Organism: Bifidobacterium breve DSM 20213 = JCM 1192. Proteins placed by automatic annotation (unreviewed entries).

Sub-pathway: L-glutamate 5-semialdehyde from L-glutamate
Step 1 of 2: glutamate 5-kinase (EC 2.7.2.11). Genes: proB (BIFBRE_04322, D4BQF3)
  L-glutamate + ATP = L-glutamyl 5-phosphate + ADP [RHEA:14877]
Step 2 of 2: glutamate-5-semialdehyde dehydrogenase (EC 1.2.1.41). Genes: proA (BIFBRE_03665, D4BNL5)
  L-glutamate 5-semialdehyde + phosphate + NADP(+) = L-glutamyl 5-phosphate + NADPH + H(+) [RHEA:19541]

Sub-pathway: L-proline from L-glutamate 5-semialdehyde
Step 1 of 1: pyrroline-5-carboxylate reductase (EC 1.5.1.2). Genes: proC (BIFBRE_03799, D4BNZ1)
  L-proline + NAD(+) = (S)-1-pyrroline-5-carboxylate + NADH + 2 H(+) [RHEA:14105]
  L-proline + NADP(+) = (S)-1-pyrroline-5-carboxylate + NADPH + 2 H(+) [RHEA:14109]

Pathway: L-proline biosynthesis (amino-acid biosynthesis) in Bifidobacterium breve DSM 20213 = JCM 1192.
